Molybdopterin biosynthesis in Lentibacillus cibarius

Class: Cofactor biosynthesis. Proteins placed by automatic annotation (unreviewed entries).

Member: molybdopterin molybdotransferase (EC 2.10.1.1). Genes: FH966_11345 (A0A549YK19)
  adenylyl-molybdopterin + molybdate = Mo-molybdopterin + AMP + H(+) [RHEA:35047]
Member: GTP 3',8-cyclase (EC 4.1.99.22). Genes: moaA (FH966_11350, A0A549YK17)
  GTP + AH2 + S-adenosyl-L-methionine = (8S)-3',8-cyclo-7,8-dihydroguanosine 5'-triphosphate + 5'-deoxyadenosine + L-methionine + A + H(+) [RHEA:49576]
Member: cyclic pyranopterin monophosphate synthase (EC 4.6.1.17). Genes: moaC (FH966_06565, A0A549YHM9)
  (8S)-3',8-cyclo-7,8-dihydroguanosine 5'-triphosphate = cyclic pyranopterin phosphate + diphosphate [RHEA:49580]
Other members. Genes: moaD (FH966_09490, A0A549YJ39), FH966_15265 (A0A549YM46)
